A KEGG organism pathway
Organism: Quercus lobata (valley oak) (Eukaryotes > Plants > Eudicots > Beech family)
The steps and any description are KEGG's general ones. This genome's genes are matched to them by orthology.
Only part of this genome's gene assignments is listed here.

Interactions and regulation (reference wiring, genes placed by orthology)
* PEX1 is linked to 115971544 [PEX6]/115971621 [PEX6] (relation type not given).
* PEX7 is linked to PEX5 (relation type not given).
* PEX5 is linked to PEX14 (relation type not given).
* PEX13 is linked to PEX14 (relation type not given).

Genes
* CICDH (115976027): isocitrate dehydrogenase [NADP] [K00031; EC 1.1.1.42]
* 115976028: isocitrate dehydrogenase [NADP] [K00031; EC 1.1.1.42]
* 115976624: isocitrate dehydrogenase [NADP] [K00031; EC 1.1.1.42]
* 115984274: isocitrate dehydrogenase [NADP]-like [K00031; EC 1.1.1.42]
* 115984341: isocitrate dehydrogenase [NADP]-like [K00031; EC 1.1.1.42]
* 115975629: xanthine dehydrogenase 1-like [K00106; EC 1.17.1.4, 1.17.3.2]
* ACX4 (115953806): acyl-coenzyme A oxidase 4, peroxisomal [K00232; EC 1.3.3.6]
* 115971139: peroxisomal acyl-coenzyme A oxidase 1-like [K00232; EC 1.3.3.6]
* ACX2 (115995050): acyl-coenzyme A oxidase 2, peroxisomal [K00232; EC 1.3.3.6]
* 115969805: probable sarcosine oxidase [K00306; EC 1.5.3.1, 1.5.3.7]
* 115970087: probable sarcosine oxidase [K00306; EC 1.5.3.1, 1.5.3.7]
* PAHX (115972416): phytanoyl-CoA dioxygenase [K00477; EC 1.14.11.18]
* AGT (115981618): serine--glyoxylate aminotransferase [K00830; EC 2.6.1.44, 2.6.1.45, 2.6.1.51]
* MK (115982141): mevalonate kinase [K00869; EC 2.7.1.36]
* 115988445: malonyl-CoA decarboxylase, mitochondrial [K01578; EC 4.1.1.9]
* 115953333: hydroxymethylglutaryl-CoA lyase, mitochondrial-like [K01640; EC 4.1.3.4]
* 115981211: hydroxymethylglutaryl-CoA lyase, mitochondrial isoform X1 [K01640; EC 4.1.3.4]
* LACS9 (115958997): long chain acyl-CoA synthetase 9, chloroplastic [K01897; EC 6.2.1.3]
* LACS2 (115967823): long chain acyl-CoA synthetase 2 [K01897; EC 6.2.1.3]
* 115971060: long chain acyl-CoA synthetase 1-like isoform X1 [K01897; EC 6.2.1.3]
* LACS3 (115975300): long chain acyl-CoA synthetase 4 isoform X1 [K01897; EC 6.2.1.3]
* LACS7 (115980112): long chain acyl-CoA synthetase 7, peroxisomal [K01897; EC 6.2.1.3]
* LACS8 (115986705): long chain acyl-CoA synthetase 8 [K01897; EC 6.2.1.3]
* 115994614: probable acyl-activating enzyme 16, chloroplastic isoform X1 [K01897; EC 6.2.1.3]
* 115994824: long chain acyl-CoA synthetase 6, peroxisomal-like isoform X1 [K01897; EC 6.2.1.3]
* NUDX19 (115977039): nudix hydrolase 19, chloroplastic [K03426; EC 3.6.1.22]
* 115974638: catalase isozyme 3-like isoform X1 [K03781; EC 1.11.1.6]
* 115974639: catalase isozyme 1 [K03781; EC 1.11.1.6]
* 115958003: superoxide dismutase [Mn], mitochondrial-like [K04564; EC 1.15.1.1]
* 115958977: superoxide dismutase [Fe], chloroplastic-like isoform X1 [K04564; EC 1.15.1.1]
* FSD3 (115981917): superoxide dismutase [Fe] 3, chloroplastic isoform X1 [K04564; EC 1.15.1.1]
* 115989668: superoxide dismutase [Mn], mitochondrial-like [K04564; EC 1.15.1.1]
* 115993128: superoxide dismutase [Mn], mitochondrial-like [K04564; EC 1.15.1.1]
* CSD3 (115953700): superoxide dismutase [Cu-Zn] 2 [K04565; EC 1.15.1.1]
* CSD2 (115980403): superoxide dismutase [Cu-Zn], chloroplastic [K04565; EC 1.15.1.1]
* 115981494: superoxide dismutase [Cu-Zn] 4A [K04565; EC 1.15.1.1]
* 115981495: superoxide dismutase [Cu-Zn] 4A [K04565; EC 1.15.1.1]
* TED3 (115988409): peroxisome biogenesis protein 2 [K06664; EC 2.3.2.27, 2.3.2.36]
* 115962099: 3-ketoacyl-CoA thiolase 2, peroxisomal-like [K07513; EC 2.3.1.16]
* 115994916: 3-ketoacyl-CoA thiolase 2, peroxisomal [K07513; EC 2.3.1.16]
* 115965515: tropinone reductase-like 3 [K11147; EC 1.1.-.-]
* 115959305: peroxisomal (S)-2-hydroxy-acid oxidase GLO3-like isoform X1 [K11517; EC 1.1.3.15]
* 115986465: peroxisomal (S)-2-hydroxy-acid oxidase isoform X1 [K11517; EC 1.1.3.15]
* 115988888: peroxisomal (S)-2-hydroxy-acid oxidase GLO4-like isoform X1 [K11517; EC 1.1.3.15]
* 115988890: peroxisomal (S)-2-hydroxy-acid oxidase GLO4-like isoform X1 [K11517; EC 1.1.3.15]
* 115991847: peroxisomal (S)-2-hydroxy-acid oxidase-like [K11517; EC 1.1.3.15]
* 115991974: peroxisomal (S)-2-hydroxy-acid oxidase GLO4-like [K11517; EC 1.1.3.15]
* 115991975: peroxisomal (S)-2-hydroxy-acid oxidase GLO4-like isoform X1 [K11517; EC 1.1.3.15]
* 115992838: peroxisomal (S)-2-hydroxy-acid oxidase GLO4-like [K11517; EC 1.1.3.15]
* 115992839: peroxisomal (S)-2-hydroxy-acid oxidase GLO4-like isoform X1 [K11517; EC 1.1.3.15]
* 115975759: 2-hydroxyacyl-CoA lyase [K12261; EC 4.1.2.63]
* DCI1 (115979050): delta(3,5)-Delta(2,4)-dienoyl-CoA isomerase, peroxisomal isoform X1 [K12663; EC 5.3.3.21]
* 115987299: peroxisomal 2,4-dienoyl-CoA reductase-like [K13237; EC 1.3.1.124]
* SSE1 (115955787): peroxin-16 [K13335]
* PEX3-1 (115963680): peroxisome biogenesis protein 3-1 [K13336]
* 115972639: peroxin-19 [K13337]
* PEX1 (115967766): peroxisome biogenesis protein 1 isoform X1 [K13338; EC 3.6.4.-]
* 115971544: peroxisome biogenesis protein 6-like [K13339; EC 3.6.4.-]
* 115971621: peroxisome biogenesis protein 6-like [K13339; EC 3.6.4.-]
* PEX7 (115993024): peroxin-7 [K13341]
* PEX5 (115955645): peroxisome biogenesis protein 5 [K13342]
* PEX14 (115963728): peroxisomal membrane protein PEX14 [K13343]
* PEX13 (115964190): peroxin-13 [K13344]
* PEX12 (115981100): peroxisome biogenesis protein 12 [K13345]
* PEX10 (115987745): peroxisome biogenesis factor 10 [K13346; EC 2.3.2.27]
* 115972910: protein SYM1-like [K13348]
* 115950801: peroxisomal adenine nucleotide carrier 1-like [K13354]
* MS2 (115952488): fatty acyl-CoA reductase 2 [K13356; EC 1.2.1.84]
* 115954812: fatty acyl-CoA reductase 2-like isoform X1 [K13356; EC 1.2.1.84]
* 115956852: fatty acyl-CoA reductase 2-like [K13356; EC 1.2.1.84]
* 115962458: probable fatty acyl-CoA reductase 4 isoform X1 [K13356; EC 1.2.1.84]
* 115963197: alcohol-forming fatty acyl-CoA reductase-like [K13356; EC 1.2.1.84]
* 115963198: fatty acyl-CoA reductase 3-like isoform X1 [K13356; EC 1.2.1.84]
* 115964084: fatty acyl-CoA reductase 3-like [K13356; EC 1.2.1.84]
* 115979650: fatty acyl-CoA reductase 3-like [K13356; EC 1.2.1.84]
* 115979665: alcohol-forming fatty acyl-CoA reductase-like isoform X1 [K13356; EC 1.2.1.84]
* 115979679: alcohol-forming fatty acyl-CoA reductase-like isoform X1 [K13356; EC 1.2.1.84]
* 115979691: alcohol-forming fatty acyl-CoA reductase-like [K13356; EC 1.2.1.84]
* 115987115: fatty acyl-CoA reductase 2-like isoform X1 [K13356; EC 1.2.1.84]
* 115990890: fatty acyl-CoA reductase 2-like [K13356; EC 1.2.1.84]
* 115992156: fatty acyl-CoA reductase 2-like [K13356; EC 1.2.1.84]
* ABCD1 (115995423): ABC transporter D family member 1 [K25819; EC 7.6.2.4]

Name of this pathway: Peroxisome - Quercus lobata (valley oak)
KEGG pathway qlo04146
Class: Cellular Processes > Transport and catabolism
